Tetrahydrofolate biosynthesis in Drosophila yakuba

Class: Cofactor biosynthesis. Proteins placed by automatic annotation (unreviewed entries).

Sub-pathway: 5,6,7,8-tetrahydrofolate from 7,8-dihydrofolate
Step 1 of 1: dihydrofolate reductase (EC 1.5.1.3). Genes: Dyak\GE24403 (Dyak_GE24403, B4PQL2)
  (6S)-5,6,7,8-tetrahydrofolate + NADP(+) = 7,8-dihydrofolate + NADPH + H(+) [RHEA:15009]
